A KEGG organism pathway
Organism: Verminephrobacter eiseniae (Prokaryotes > Bacteria > Betaproteobacteria > Verminephrobacter)
Genes are placed on KEGG's reference pathway by orthology. The organism may not use every step.

Reactions
* epsilon-Caprolactone => 6-Hydroxyhexanoic acid. epsilon-Caprolactone + H2O <=> 6-Hydroxyhexanoic acid (R03751, EC 3.1.1.17). Catalysed by gluconolactonase: Veis_1531, Veis_3148.
* Adipyl-CoA => 5-Carboxy-2-pentenoyl-CoA. Adipyl-CoA + FAD <=> 5-Carboxy-2-pentenoyl-CoA + FADH2 (R06943, EC 1.3.99.-). Catalysed by acyl-CoA dehydrogenase: Veis_2500.
* 5-Carboxy-2-pentenoyl-CoA => (3S)-3-Hydroxyadipyl-CoA. 5-Carboxy-2-pentenoyl-CoA + H2O <=> (3S)-3-Hydroxyadipyl-CoA (R06942, EC 4.2.1.17). Catalysed by enoyl-CoA hydratase: Veis_0461; 3-hydroxyacyl-CoA dehydrogenase / enoyl-CoA hydratase / 3-hydroxybutyryl-CoA epimerase: Veis_4457.
* (3S)-3-Hydroxyadipyl-CoA => 3-Oxoadipyl-CoA. (3S)-3-Hydroxyadipyl-CoA + NAD+ <=> 3-Oxoadipyl-CoA + NADH + H+ (R06941, EC 1.1.1.35). Catalysed by 3-hydroxyacyl-CoA dehydrogenase / enoyl-CoA hydratase / 3-hydroxybutyryl-CoA epimerase: Veis_4457.

Name of this pathway: Caprolactam degradation - Verminephrobacter eiseniae
KEGG pathway vei00930
Class: Metabolism > Xenobiotics biodegradation and metabolism
